# Naphthalene degradation - Achromobacter seleniivolatilans
KEGG pathway asel00626
Organism: Achromobacter seleniivolatilans (Prokaryotes > Bacteria > Betaproteobacteria > Achromobacter)
Projected from a reference pathway through KEGG orthologs, so not all of it need apply to this organism.
Class: Metabolism > Xenobiotics biodegradation and metabolism

Reactions:
Naphthalene => cis-1,2-Dihydronaphthalene-1,2-diol. Naphthalene + Oxygen + NADH + H+ <=> cis-1,2-Dihydronaphthalene-1,2-diol + NAD+ (R02968, EC 1.14.12.12). Catalysed by naphthalene 1,2-dioxygenase ferredoxin component: RAS12_17395.
Salicylate => 2,5-Dihydroxybenzoate. Salicylate + NADH + Oxygen + H+ <=> 2,5-Dihydroxybenzoate + NAD+ + H2O (R07709, EC 1.14.13.172). Catalysed by naphthalene 1,2-dioxygenase ferredoxin component: RAS12_17395; salicylate 5-hydroxylase large subunit: RAS12_17385; salicylate 5-hydroxylase small subunit: RAS12_17390.
Salicylate => 2,5-Dihydroxybenzoate. Salicylate + NADPH + Oxygen + H+ <=> 2,5-Dihydroxybenzoate + NADP+ + H2O (R07710, EC 1.14.13.172). Catalysed by naphthalene 1,2-dioxygenase ferredoxin component: RAS12_17395; salicylate 5-hydroxylase large subunit: RAS12_17385; salicylate 5-hydroxylase small subunit: RAS12_17390.
1-Methylnaphthalene => cis-1,2-Dihydroxy-1,2-dihydro-8-methylnaphthalene. 1-Methylnaphthalene + Oxygen + NADH + H+ <=> cis-1,2-Dihydroxy-1,2-dihydro-8-methylnaphthalene + NAD+ (R06909, EC 1.14.12.12). Catalysed by naphthalene 1,2-dioxygenase ferredoxin component: RAS12_17395.
1-Hydroxymethylnaphthalene => 1-Naphthaldehyde. 1-Hydroxymethylnaphthalene + NAD+ <=> 1-Naphthaldehyde + NADH + H+ (R06917, EC 1.1.1.1). Catalysed by S-(hydroxymethyl)glutathione dehydrogenase / alcohol dehydrogenase: RAS12_20145; alcohol dehydrogenase, propanol-preferring: RAS12_06320, adhP (RAS12_29215).
(2-Naphthyl)methanol => 2-Naphthaldehyde. (2-Naphthyl)methanol + NAD+ <=> 2-Naphthaldehyde + NADH + H+ (R06927, EC 1.1.1.1). Catalysed by S-(hydroxymethyl)glutathione dehydrogenase / alcohol dehydrogenase: RAS12_20145; alcohol dehydrogenase, propanol-preferring: RAS12_06320, adhP.
(2-Naphthyl)methanol => cis-1,2-Dihydroxy-1,2-dihydro-7-hydroxymethylnaphthalene. (2-Naphthyl)methanol + Oxygen + NADH + H+ <=> cis-1,2-Dihydroxy-1,2-dihydro-7-hydroxymethylnaphthalene + NAD+ (R06930, EC 1.14.12.12). Catalysed by naphthalene 1,2-dioxygenase ferredoxin component: RAS12_17395.
2-Methylnaphthalene => cis-1,2-Dihydroxy-1,2-dihydro-7-methylnaphthalene. 2-Methylnaphthalene + Oxygen + NADH + H+ <=> cis-1,2-Dihydroxy-1,2-dihydro-7-methylnaphthalene + NAD+ (R06937, EC 1.14.12.12). Catalysed by naphthalene 1,2-dioxygenase ferredoxin component: RAS12_17395.
